1,4-dihydroxy-2-naphthoate biosynthesis in Mycetocola reblochoni REB411

Class: Quinol/quinone metabolism. Proteins placed by automatic annotation (unreviewed entries).

Sub-pathway: 1,4-dihydroxy-2-naphthoate from chorismate
Step 2 of 7: 2-succinyl-5-enolpyruvyl-6-hydroxy-3-cyclohexene-1-carboxylic-acid synthase (EC 2.2.1.9). Genes: menD (FM119_04260, A0A1R4IXR1)
  isochorismate + 2-oxoglutarate + H(+) = 5-enolpyruvoyl-6-hydroxy-2-succinyl-cyclohex-3-ene-1-carboxylate + CO2 [RHEA:25593]
Step 4 of 7: o-succinylbenzoate synthase (EC 4.2.1.113). Genes: menC (FM119_04230, A0A1R4IXM1)
  (1R,6R)-6-hydroxy-2-succinyl-cyclohexa-2,4-diene-1-carboxylate = 2-succinylbenzoate + H2O [RHEA:10196]
Step 6 of 7: 1,4-dihydroxy-2-naphthoyl-CoA synthase (EC 4.1.3.36). Genes: menB (FM119_04235, A0A1R4IX75)
  2-succinylbenzoyl-CoA + H(+) = 1,4-dihydroxy-2-naphthoyl-CoA + H2O [RHEA:26562]
